Pathway: beta-Lactam resistance - Bacteroides nordii
KEGG pathway bno01501
Organism: Bacteroides nordii (Prokaryotes > Bacteria > Bacteroidota > Bacteroides)
The steps and any description are KEGG's general ones. This genome's genes are matched to them by orthology.
Class: Human Diseases > Drug resistance: antimicrobial

[Interactions and regulation (reference wiring, genes placed by orthology)]
  beta-Lactam antibiotics inhibits K8P02_08185 [mrcA]/K8P02_12355 [mrcA], K8P02_15275 [mrdA], K8P02_19750 [ftsI] and the complex of K8P02_00120 [acrB] group (K8P02_00120 [acrB], K8P02_04620 [acrB], K8P02_13105 [acrB], K8P02_15560 [acrB], K8P02_19200 [acrB]) + K8P02_00125 [acrA] group (K8P02_00125 [acrA], K8P02_13110 [acrA], K8P02_15565 [acrA], K8P02_19205 [acrA]) + K8P02_00115 [tolC] group (K8P02_00115 [tolC], K8P02_04180 [tolC], K8P02_07150 [tolC], K8P02_07545 [tolC], K8P02_09540 [tolC], K8P02_10915 [tolC], K8P02_11220 [tolC], K8P02_12410 [tolC], K8P02_14580 [tolC], K8P02_15570 [tolC], K8P02_21235 [tolC], K8P02_04625 [oprM], K8P02_13100 [oprM], K8P02_19195 [oprM]).
  beta-Lactam antibiotics indirectly activates K8P02_03835 [ampG]/K8P02_20290 [ampG].
  beta-Lactam antibiotics activates K8P02_07870 [blaR1]/K8P02_13250 [blaR1]/K8P02_14630 [blaR1].
  K8P02_07870 [blaR1]/K8P02_13250 [blaR1]/K8P02_14630 [blaR1] inhibits K8P02_13245 [blaI]/K8P02_14625 [blaI].

[Genes]
  K8P02_03835: MFS transporter [K08218]
  K8P02_20290: MFS transporter [K08218]
  K8P02_07870: M56 family metallopeptidase [K02172]
  K8P02_13250: TonB family protein [K02172]
  K8P02_14630: TonB family protein [K02172]
  K8P02_13245: BlaI/MecI/CopY family transcriptional regulator [K02171]
  K8P02_14625: BlaI/MecI/CopY family transcriptional regulator [K02171]
  K8P02_00125: efflux RND transporter periplasmic adaptor subunit [K03585]
  K8P02_13110: efflux RND transporter periplasmic adaptor subunit [K03585]
  K8P02_15565: efflux RND transporter periplasmic adaptor subunit [K03585]
  K8P02_19205: efflux RND transporter periplasmic adaptor subunit [K03585]
  K8P02_00120: efflux RND transporter permease subunit [K18138]
  K8P02_04620: multidrug efflux RND transporter permease subunit [K18138]
  K8P02_13105: efflux RND transporter permease subunit [K18138]
  K8P02_15560: efflux RND transporter permease subunit [K18138]
  K8P02_19200: efflux RND transporter permease subunit [K18138]
  K8P02_04625: efflux transporter outer membrane subunit [K18139]
  K8P02_13100: TolC family protein [K18139]
  K8P02_19195: efflux transporter outer membrane subunit [K18139]
  K8P02_00115: TolC family protein [K12340]
  K8P02_04180: TolC family protein [K12340]
  K8P02_07150: TolC family protein [K12340]
  K8P02_07545: TolC family protein [K12340]
  K8P02_09540: TolC family protein [K12340]
  K8P02_10915: TolC family protein [K12340]
  K8P02_11220: TolC family protein [K12340]
  K8P02_12410: TolC family protein [K12340]
  K8P02_14580: TolC family protein [K12340]
  K8P02_15570: TolC family protein [K12340]
  K8P02_21235: TolC family protein [K12340]
  K8P02_08185: transglycosylase domain-containing protein [K05366; EC 2.4.99.28, 3.4.16.4]
  K8P02_12355: penicillin-binding protein [K05366; EC 2.4.99.28, 3.4.16.4]
  K8P02_15275: penicillin-binding protein 2 [K05515; EC 3.4.16.4]
  K8P02_19750: transpeptidase family protein [K03587; EC 3.4.16.4]
